Organism: Acinetobacter populi. Proteins placed by automatic annotation (unreviewed entries).

Sub-pathway: (R)-lactate from methylglyoxal
Step 1 of 2: lactoylglutathione lyase (EC 4.4.1.5). Genes: CAP51_00265 (A0A1Z9Z0T8)
  (R)-S-lactoylglutathione = methylglyoxal + glutathione [RHEA:19069]
Step 2 of 2: hydroxyacylglutathione hydrolase (EC 3.1.2.6). Genes: gloB (CAP51_14975, A0A1Z9YUY0)
  an S-(2-hydroxyacyl)glutathione + H2O = a 2-hydroxy carboxylate + glutathione + H(+) [RHEA:21864]

Pathway: methylglyoxal degradation (secondary metabolite metabolism) in Acinetobacter populi.
